D-alanine biosynthesis in Desulforamulus putei DSM 12395

Class: Amino-acid biosynthesis. Proteins placed by automatic annotation (unreviewed entries).

Sub-pathway: D-alanine from L-alanine
Step 1 of 1: alanine racemase (EC 5.1.1.1). Genes: SAMN02745133_02078 (A0A1M4ZSA8)
  L-alanine = D-alanine [RHEA:20249]
